L-proline biosynthesis in Propioniciclava tarda

Class: Amino-acid biosynthesis. Proteins placed by automatic annotation (unreviewed entries).

Sub-pathway: L-glutamate 5-semialdehyde from L-glutamate
Step 1 of 2: glutamate 5-kinase (EC 2.7.2.11). Genes: proB (ET996_02035, A0A4Q9KMX4)
  L-glutamate + ATP = L-glutamyl 5-phosphate + ADP [RHEA:14877]
Step 2 of 2: glutamate-5-semialdehyde dehydrogenase (EC 1.2.1.41). Genes: proA (ET996_02040, A0A4Q9KNC7)
  L-glutamate 5-semialdehyde + phosphate + NADP(+) = L-glutamyl 5-phosphate + NADPH + H(+) [RHEA:19541]

Sub-pathway: L-proline from L-glutamate 5-semialdehyde
Step 1 of 1: pyrroline-5-carboxylate reductase (EC 1.5.1.2). Genes: proC (ET996_01650, A0A4Q9KP70)
  L-proline + NAD(+) = (S)-1-pyrroline-5-carboxylate + NADH + 2 H(+) [RHEA:14105]
  L-proline + NADP(+) = (S)-1-pyrroline-5-carboxylate + NADPH + 2 H(+) [RHEA:14109]

Not placed at a step:
Other members. Genes: rocD (ET996_04965, A0A4Q9KLP8)
